L-phenylalanine degradation in Scopus umbretta

Class: Amino-acid degradation. Proteins placed by automatic annotation (unreviewed entries).

Sub-pathway: acetoacetate and fumarate from L-phenylalanine
Step 1 of 6: phenylalanine 4-monooxygenase (EC 1.14.16.1). Genes: Pah (SCOUMB_R04512, A0A7L4I0T2)
  (6R)-L-erythro-5,6,7,8-tetrahydrobiopterin + L-phenylalanine + O2 = (4aS,6R)-4a-hydroxy-L-erythro-5,6,7,8-tetrahydrobiopterin + L-tyrosine [RHEA:20273]
Step 2 of 6: tyrosine transaminase (EC 2.6.1.5); aromatic-amino-acid transaminase (EC 2.6.1.57). Genes: Tat (SCOUMB_R03513, A0A7L4I3R8)
  L-tyrosine + 2-oxoglutarate = 3-(4-hydroxyphenyl)pyruvate + L-glutamate [RHEA:15093]
Step 4 of 6: homogentisate 1,2-dioxygenase (EC 1.13.11.5). Genes: Hgd (SCOUMB_R05907, A0A7L4HX36)
  homogentisate + O2 = 4-maleylacetoacetate + H(+) [RHEA:15449]
Step 5 of 6: maleylacetoacetate isomerase (EC 5.2.1.2); glutathione transferase (EC 2.5.1.18). Genes: Gstz1 (SCOUMB_R01664, A0A7L4HY07)
  4-maleylacetoacetate = 4-fumarylacetoacetate [RHEA:14817]
  RX + glutathione = an S-substituted glutathione + a halide anion + H(+) [RHEA:16437]
Step 6 of 6: fumarylacetoacetase (EC 3.7.1.2). Genes: Fah (SCOUMB_R11901, A0A7L4IDU0)
  4-fumarylacetoacetate + H2O = acetoacetate + fumarate + H(+) [RHEA:10244]
